EMBL GEMs Halomonas elongata HEK1: Cysteine Metabolism
Organism: Halomonas elongata HEK1
10 reactions and 15 genes.
The model file names no subsystems; reactions are grouped by the subsystem or pathway that their identifiers have in BiGG, VMH, KEGG or MetaCyc, so a group may be only a fragment of its pathway.

1. Alanyl aminopeptidase (cys-gly) (AMPTASECG), EC 3.4.13.18
   Cys-Gly + H2O -> L-Cysteine + Glycine  (cytosol)
   Genes: WP_013331113.1 or WP_013331148.1 or WP_065241440.1 or WP_065241649.1

2. Cysteine desulfurase (CYSDSF)
   L-Cysteine -> L-Alanine + Sulfur  (cytosol)
   Genes: WP_013331148.1

3. Sulfate adenyltransferase (SADT2), EC 2.7.7.4
   ATP + GTP + H2O + Sulfate -> Adenosine 5'-phosphosulfate + GDP + Phosphate + Diphosphate  (cytosol)
   Genes: WP_013330991.1

4. Adenylyl-sulfate kinase (ADSK), EC 2.7.1.25
   Adenosine 5'-phosphosulfate + ATP -> ADP + H+ + 3'-Phosphoadenylyl sulfate  (cytosol)
   Genes: WP_013331796.1

5. Phosphoadenylyl-sulfate reductase (thioredoxin) (PAPSR), EC 1.8.4.8
   3'-Phosphoadenylyl sulfate + Reduced thioredoxin -> 2 H+ + Adenosine 3',5'-bisphosphate + Sulfite + Oxidized thioredoxin  (cytosol)
   Genes: WP_013331491.1 or WP_013331493.1 or (WP_013331491.1 and WP_013331493.1) or (WP_013331493.1 and WP_065242001.1)

6. 3',5'-bisphosphate nucleotidase (BPNT), EC 3.1.3.7
   H2O + Adenosine 3',5'-bisphosphate -> AMP + Phosphate  (cytosol)
   Genes: WP_065241208.1

7. Sulfite reductase  NADPH2 (SULR), EC 1.8.1.2
   5 H+ + 3 NADPH + Sulfite -> 3 H2O + Hydrogen sulfide + 3 NADP+  (cytosol)
   Genes: WP_041602016.1

8. Phosphoadenylyl-sulfate reductase (glutaredoxin) (PAPSR2), EC 1.8.4.8
   Glutaredoxin (reduced) + 3'-Phosphoadenylyl sulfate -> Glutaredoxin (oxidized) + 2 H+ + Adenosine 3',5'-bisphosphate + Sulfite  (cytosol)
   Genes: WP_013331493.1 or WP_013332296.1 or WP_013332501.1 or (WP_013331493.1 and WP_013332296.1) or (WP_013331493.1 and WP_013332501.1)

9. Serine O-acetyltransferase (SERAT), EC 2.3.1.30
   Acetyl-CoA + L-Serine <-> O-Acetyl-L-serine + CoA  (cytosol)
   Genes: WP_013331150.1

10. O-acetyl-L-serine sulfhydrylase (SLCYSS), EC 2.5.1.47
   O-Acetyl-L-serine + Thiosulfate -> Acetate + S-Sulfo-L-cysteine  (cytosol)
   Genes: WP_065242032.1